# Lipopolysaccharide biosynthesis - Loktanella salsilacus
KEGG pathway lsal00540
Organism: Loktanella salsilacus (Prokaryotes > Bacteria > Alphaproteobacteria > Loktanella)
Derived from the reference map by orthology, which does not show that the pathway is active here.
Class: Metabolism > Glycan biosynthesis and metabolism

KDO2-lipid A biosynthesis, Raetz pathway, LpxL-LpxM type (module M00060, partly present)
1. UDP-N-acetyl-alpha-D-glucosamine => UDP-3-O-(3-hydroxytetradecanoyl)-N-acetylglucosamine. (3R)-3-Hydroxytetradecanoyl-[acyl-carrier protein] + UDP-N-acetyl-alpha-D-glucosamine <=> Acyl-carrier protein + UDP-3-O-(3-hydroxytetradecanoyl)-N-acetylglucosamine (R04567, EC 2.3.1.129). Catalysed by UDP-N-acetylglucosamine acyltransferase: lpxA (KBK07_06755).
2. UDP-3-O-(3-hydroxytetradecanoyl)-N-acetylglucosamine => UDP-3-O-(3-hydroxytetradecanoyl)-D-glucosamine. UDP-3-O-(3-hydroxytetradecanoyl)-N-acetylglucosamine + H2O <=> UDP-3-O-(3-hydroxytetradecanoyl)-D-glucosamine + Acetate (R04587, EC 3.5.1.108). Catalysed by UDP-3-O-[3-hydroxymyristoyl] N-acetylglucosamine deacetylase: KBK07_04850.
3. UDP-3-O-(3-hydroxytetradecanoyl)-D-glucosamine => UDP-2,3-bis(3-hydroxytetradecanoyl)glucosamine. UDP-3-O-(3-hydroxytetradecanoyl)-D-glucosamine + (3R)-3-Hydroxytetradecanoyl-[acyl-carrier protein] <=> UDP-2,3-bis(3-hydroxytetradecanoyl)glucosamine + Acyl-carrier protein (R04550, EC 2.3.1.191). Catalysed by UDP-3-O-[3-hydroxymyristoyl] glucosamine N-acyltransferase: KBK07_06615.
4. UDP-2,3-bis(3-hydroxytetradecanoyl)glucosamine => Lipid X. UDP-2,3-bis(3-hydroxytetradecanoyl)glucosamine + H2O <=> UMP + Lipid X (R04549, EC 3.6.1.54). Catalysed by UDP-2,3-diacylglucosamine hydrolase: lpxI (KBK07_06760).
5. UDP-2,3-bis(3-hydroxytetradecanoyl)glucosamine + Lipid X => Lipid A disaccharide. UDP-2,3-bis(3-hydroxytetradecanoyl)glucosamine + Lipid X <=> UDP + Lipid A disaccharide (R04606, EC 2.4.1.182). Catalysed by lipid-A-disaccharide synthase: lpxB (KBK07_06765).
6. Lipid A disaccharide => 2,3,2'3'-Tetrakis(3-hydroxytetradecanoyl)-D-glucosaminyl-1,6-beta-D-glucosamine 1,4'-bisphosphate. ATP + Lipid A disaccharide <=> ADP + 2,3,2'3'-Tetrakis(3-hydroxytetradecanoyl)-D-glucosaminyl-1,6-beta-D-glucosamine 1,4'-bisphosphate (R04657, EC 2.7.1.130). Catalysed by tetraacyldisaccharide 4'-kinase: KBK07_14540.
7. 2,3,2'3'-Tetrakis(3-hydroxytetradecanoyl)-D-glucosaminyl-1,6-beta-D-glucosamine 1,4'-bisphosphate => 3-Deoxy-D-manno-octulosonyl-lipid IV(A). 2,3,2'3'-Tetrakis(3-hydroxytetradecanoyl)-D-glucosaminyl-1,6-beta-D-glucosamine 1,4'-bisphosphate + CMP-3-deoxy-D-manno-octulosonate <=> 3-Deoxy-D-manno-octulosonyl-lipid IV(A) + CMP (R04658, EC 2.4.99.12). Catalysed by 3-deoxy-D-manno-octulosonic-acid transferase: KBK07_09085, KBK07_14545.
8. 3-Deoxy-D-manno-octulosonyl-lipid IV(A) => KDO2-lipid IVA. 3-Deoxy-D-manno-octulosonyl-lipid IV(A) + CMP-3-deoxy-D-manno-octulosonate <=> KDO2-lipid IVA + CMP (R05074, EC 2.4.99.13). Catalysed by 3-deoxy-D-manno-octulosonic-acid transferase: KBK07_09085, KBK07_14545.
9. KDO2-lipid IVA => Lauroyl-KDO2-lipid IV(A). Dodecanoyl-[acyl-carrier protein] + KDO2-lipid IVA <=> Lauroyl-KDO2-lipid IV(A) + Acyl-carrier protein (R05146, EC 2.3.1.241). Catalysed by Kdo2-lipid IVA lauroyltransferase/acyltransferase: KBK07_08660.
10. Lauroyl-KDO2-lipid IV(A) => KDO2-lipid A. Reaction R05075. No gene is listed for this step.

Further reactions
  Lipid IVB => Deacyl-lipid IVB. Lipid IVB + H2O <=> Deacyl-lipid IVB + (R)-3-Hydroxymyristic acid (R12198, EC 3.1.1.-). Catalysed by lipid A 3-O-deacylase: KBK07_08070.
  2,3,2'3'-Tetrakis(3-hydroxytetradecanoyl)-D-glucosaminyl-1,6-beta-D-glucosamine 1,4'-bisphosphate => Deacyl-lipid IVA. 2,3,2'3'-Tetrakis(3-hydroxytetradecanoyl)-D-glucosaminyl-1,6-beta-D-glucosamine 1,4'-bisphosphate + H2O <=> Deacyl-lipid IVA + (R)-3-Hydroxymyristic acid (R12199, EC 3.1.1.-). Catalysed by lipid A 3-O-deacylase: KBK07_08070.
  D-Arabinose 5-phosphate => 3-Deoxy-D-manno-octulosonate 8-phosphate. 3-Deoxy-D-manno-octulosonate 8-phosphate + Orthophosphate <=> Phosphoenolpyruvate + D-Arabinose 5-phosphate + H2O (R03254, EC 2.5.1.55). Catalysed by 2-dehydro-3-deoxyphosphooctonate aldolase (KDO 8-P synthase): kdsA (KBK07_02285).
  3-Deoxy-D-manno-octulosonate => CMP-3-deoxy-D-manno-octulosonate. CTP + 3-Deoxy-D-manno-octulosonate <=> Diphosphate + CMP-3-deoxy-D-manno-octulosonate (R03351, EC 2.7.7.38). Catalysed by 3-deoxy-manno-octulosonate cytidylyltransferase (CMP-KDO synthetase): KBK07_14970.
  Octadecanoyl-[acyl-carrier protein] + H. pylori KDO2-lipid IVA <=> Stearoyl-KDO2-lipid IVA + Acyl-carrier protein (R12193, EC 2.3.1.-). Catalysed by Kdo2-lipid IVA lauroyltransferase/acyltransferase: KBK07_08660.
  D-Arabinose 5-phosphate <=> D-Ribulose 5-phosphate (R01530, EC 5.3.1.13). Catalysed by arabinose-5-phosphate isomerase: KBK07_14910.
  3-Deoxy-D-manno-octulosonyl-lipid IV(A) + CMP-3-deoxy-D-manno-octulosonate <=> Di[3-deoxy-D-manno-octulosonyl]-lipid IV(A) + CMP (R06285, EC 2.4.99.13). Catalysed by 3-deoxy-D-manno-octulosonic-acid transferase: KBK07_09085, KBK07_14545.
